Adenosylcobalamin biosynthesis in Aeromicrobium endophyticum

Class: Cofactor biosynthesis. Proteins placed by automatic annotation (unreviewed entries).

Sub-pathway: cob(II)yrinate a,c-diamide from precorrin-2 (aerobic route)
Step 9 of 10: hydrogenobyrinic acid a,c-diamide synthase (glutamine-hydrolyzing) (EC 6.3.5.9). Genes: cobB (DX116_03155, A0A371P9I3)
  hydrogenobyrinate + 2 L-glutamine + 2 ATP + 2 H2O = hydrogenobyrinate a,c-diamide + 2 L-glutamate + 2 ADP + 2 phosphate + 2 H(+) [RHEA:12544]

Sub-pathway: adenosylcobalamin from cob(II)yrinate a,c-diamide
Step 2 of 7: corrinoid adenosyltransferase (EC 2.5.1.17). Genes: DX116_19340 (A0A371P037)
  2 cob(II)alamin + reduced [electron-transfer flavoprotein] + 2 ATP = 2 adenosylcob(III)alamin + 2 triphosphate + oxidized [electron-transfer flavoprotein] + 3 H(+) [RHEA:28671]
  2 cob(II)yrinate a,c diamide + reduced [electron-transfer flavoprotein] + 2 ATP = 2 adenosylcob(III)yrinate a,c-diamide + 2 triphosphate + oxidized [electron-transfer flavoprotein] + 3 H(+) [RHEA:11528]
Step 5 of 7: adenosylcobinamide-phosphate guanylyltransferase (EC 2.7.7.62); adenosylcobinamide kinase (EC 2.7.1.156). Genes: DX116_03190 (A0A371P9M6)
  adenosylcob(III)inamide phosphate + GTP + H(+) = adenosylcob(III)inamide-GDP + diphosphate [RHEA:22712]
  adenosylcob(III)inamide + ATP = adenosylcob(III)inamide phosphate + ADP + H(+) [RHEA:15769]
  adenosylcob(III)inamide + GTP = adenosylcob(III)inamide phosphate + GDP + H(+) [RHEA:15765]

Not placed at a step:
Other members. Genes: cobQ (DX116_03210, A0A371P9I9), DX116_03065 (A0A371P9K9), cbiE (DX116_03140, A0A371P9L6), DX116_03205 (A0A371P9R3), DX116_03060 (A0A371PAR7), cobD (DX116_03195, A0A371PAZ8), cobM (DX116_03135, A0A371PER0)
